Murein Recycling in Mycobacterium noviomagense DSM 45145
Subsystem of EMBL GEMs Mycobacterium noviomagense DSM 45145, a genome-scale metabolic model of Mycobacterium noviomagense DSM 45145. It holds 7 reactions and 5 genes.
The model file names no subsystems; reactions are grouped by the subsystem or pathway that their identifiers have in BiGG, VMH, KEGG or MetaCyc, so a group may be only a fragment of its pathway.

reaction | equation | compartment | EC | gene rule | PMID
D-alanine-D-alanine dipeptidase | D-Alanyl-D-alanine + H2O => 2 D-Alanine | cytosol | 3.4.13.22 | WP_083087065.1 or WP_083089870.1 | -
Murein lytic transglycosylase (murein4p4p) (periplasm) | Two linked disacharide tetrapeptide murein units (uncrosslinked, middle of chain) => 2 N-Acetyl-D-glucosamine(anhydrous)N-Acetylmuramyl-tetrapeptide | periplasm | - | - | -
N-Acetyl-D-glucosamine(anhydrous)N-Acetylmuramyl-tetrapeptide amidase (periplasm) | N-Acetyl-D-glucosamine(anhydrous)N-Acetylmuramyl-tetrapeptide + H2O => L-alanine-D-glutamate-meso-2,6-diaminoheptanedioate-D-alanine + N-Acetyl-D-glucosamine(anhydrous)N-Acetylmuramic acid | periplasm | - | WP_083088658.1 | -
GlcNAc-anhMurNAc transport in via proton symport (periplasm) | N-Acetyl-D-glucosamine(anhydrous)N-Acetylmuramic acid [periplasm] + H+ [periplasm] => N-Acetyl-D-glucosamine(anhydrous)N-Acetylmuramic acid [cytosol] + H+ [cytosol] | several | - | - | -
N-Acetyl-D-glucosamine(anhydrous)N-Acetylmuramyl beta -1,4-N-acetylglucosaminidase | N-Acetyl-D-glucosamine(anhydrous)N-Acetylmuramic acid + H2O => N-Acetyl-D-glucosamine + 1,6-anhydrous-N-Acetylmuramate | cytosol | - | WP_083088778.1 | -
N-acetylglucosamine kinase | N-Acetyl-D-glucosamine + ATP => N-Acetyl-D-glucosamine 6-phosphate + ADP + H+ | cytosol | 2.7.1.59 | - | -
1,6-anhydrous-N-Acetylmuramate kinase | 1,6-anhydrous-N-Acetylmuramate + ATP + H2O => N-acetylmuramate 6-phosphate + ADP + H+ | cytosol | - | WP_083088660.1 | -

Genes: WP_083088658.1, WP_083088778.1, WP_083087065.1, WP_083089870.1, WP_083088660.1